Organism: Dioscorea dumetorum
Source: MapMan bin assignment (PLAZA 5.0)

Genes assigned to this bin (4):
DDU204G0011, DDU206G0008, DDU102G0279, DDU052G0010

MapMan bin: RNA biosynthesis > RNA polymerase II-dependent transcription > transcription elongation > ELONGATOR transcription elongation complex > component ELP1
Identifier: 15.3.5.2.1
Parent bin: RNA biosynthesis > RNA polymerase II-dependent transcription > transcription elongation > ELONGATOR transcription elongation complex
